Glycogen biosynthesis in Colletotrichum fructicola Nara gc5

Class: Glycan biosynthesis. Proteins placed by automatic annotation (unreviewed entries).

Member: glycogen(starch) synthase (EC 2.4.1.11). Genes: gsy-1 (CGGC5_v003395, A0A7J6JJY9)
  [(1->4)-alpha-D-glucosyl](n) + UDP-alpha-D-glucose = [(1->4)-alpha-D-glucosyl](n+1) + UDP + H(+) [RHEA:18549]
Other members. Genes: celB (CGGC5_v013953, A0A7J6INU5), gbeA (CGGC5_v010051, A0A7J6J0M2)
